# Fatty acid biosynthesis - Choristoneura fumiferana (eastern spruce budworm)
KEGG pathway cfum00061
Organism: Choristoneura fumiferana (eastern spruce budworm) (Eukaryotes > Animals > Insects > Lepidoptera)
The steps and any description are KEGG's general ones. This genome's genes are matched to them by orthology.
Only part of this genome's gene assignments is listed here.
Class: Metabolism > Lipid metabolism

## Fatty acid biosynthesis, elongation (module M00083, complete in this genome)
1) Acetyl-[acyl-carrier protein] + Malonyl-[acyl-carrier protein] => Acetoacetyl-[acp]. Acetyl-[acyl-carrier protein] + Malonyl-[acyl-carrier protein] <=> Acetoacetyl-[acp] + CO2 + Acyl-carrier protein (R04355, EC 2.3.1.179, 2.3.1.85). Catalysed by fatty acid synthase, animal type: 141440197; 3-oxoacyl-[acyl-carrier-protein] synthase II: 141427988.
2) Acetoacetyl-[acp] <=> (3R)-3-Hydroxybutanoyl-[acyl-carrier protein]. (3R)-3-Hydroxybutanoyl-[acyl-carrier protein] + NADP+ <=> Acetoacetyl-[acp] + NADPH + H+ (R04533, EC 2.3.1.85). Catalysed by fatty acid synthase, animal type: 141440197.
3) (3R)-3-Hydroxybutanoyl-[acyl-carrier protein] <=> But-2-enoyl-[acyl-carrier protein]. (3R)-3-Hydroxybutanoyl-[acyl-carrier protein] <=> But-2-enoyl-[acyl-carrier protein] + H2O (R04428, EC 2.3.1.85). Catalysed by fatty acid synthase, animal type: 141440197.
4) But-2-enoyl-[acyl-carrier protein] <=> Butyryl-[acp]. Butyryl-[acp] + NADP+ <=> But-2-enoyl-[acyl-carrier protein] + NADPH + H+ (R04430, EC 2.3.1.85, 1.3.1.-). Catalysed by fatty acid synthase, animal type: 141440197; mitochondrial enoyl-[acyl-carrier protein] reductase / trans-2-enoyl-CoA reductase: 141440850.
5) Butyryl-[acp] + Malonyl-[acyl-carrier protein] => 3-Oxohexanoyl-[acp]. Butyryl-[acp] + Malonyl-[acyl-carrier protein] <=> 3-Oxohexanoyl-[acp] + CO2 + Acyl-carrier protein (R04952, EC 2.3.1.179, 2.3.1.85). Catalysed by fatty acid synthase, animal type: 141440197; 3-oxoacyl-[acyl-carrier-protein] synthase II: 141427988.
6) 3-Oxohexanoyl-[acp] <=> (3R)-3-Hydroxyhexanoyl-[acyl-carrier protein]. (3R)-3-Hydroxyhexanoyl-[acyl-carrier protein] + NADP+ <=> 3-Oxohexanoyl-[acp] + NADPH + H+ (R04953, EC 2.3.1.85). Catalysed by fatty acid synthase, animal type: 141440197.
7) (3R)-3-Hydroxyhexanoyl-[acyl-carrier protein] <=> trans-Hex-2-enoyl-[acp]. (3R)-3-Hydroxyhexanoyl-[acyl-carrier protein] <=> trans-Hex-2-enoyl-[acp] + H2O (R04954, EC 2.3.1.85). Catalysed by fatty acid synthase, animal type: 141440197.
8) trans-Hex-2-enoyl-[acp] <=> Hexanoyl-[acp]. Hexanoyl-[acp] + NADP+ <=> trans-Hex-2-enoyl-[acp] + NADPH + H+ (R04956, EC 2.3.1.85, 1.3.1.-). Catalysed by fatty acid synthase, animal type: 141440197; mitochondrial enoyl-[acyl-carrier protein] reductase / trans-2-enoyl-CoA reductase: 141440850.
9) Hexanoyl-[acp] + Malonyl-[acyl-carrier protein] => 3-Oxooctanoyl-[acp]. Hexanoyl-[acp] + Malonyl-[acyl-carrier protein] <=> 3-Oxooctanoyl-[acp] + CO2 + Acyl-carrier protein (R04957, EC 2.3.1.179, 2.3.1.85). Catalysed by fatty acid synthase, animal type: 141440197; 3-oxoacyl-[acyl-carrier-protein] synthase II: 141427988.
10) 3-Oxooctanoyl-[acp] <=> (3R)-3-Hydroxyoctanoyl-[acyl-carrier protein]. (3R)-3-Hydroxyoctanoyl-[acyl-carrier protein] + NADP+ <=> 3-Oxooctanoyl-[acp] + NADPH + H+ (R04536, EC 2.3.1.85). Catalysed by fatty acid synthase, animal type: 141440197.
11) (3R)-3-Hydroxyoctanoyl-[acyl-carrier protein] <=> trans-Oct-2-enoyl-[acp]. (3R)-3-Hydroxyoctanoyl-[acyl-carrier protein] <=> trans-Oct-2-enoyl-[acp] + H2O (R04537, EC 2.3.1.85). Catalysed by fatty acid synthase, animal type: 141440197.
12) trans-Oct-2-enoyl-[acp] <=> Octanoyl-[acp]. Octanoyl-[acp] + NADP+ <=> trans-Oct-2-enoyl-[acp] + NADPH + H+ (R04959, EC 2.3.1.85, 1.3.1.-). Catalysed by fatty acid synthase, animal type: 141440197; mitochondrial enoyl-[acyl-carrier protein] reductase / trans-2-enoyl-CoA reductase: 141440850.
13) Octanoyl-[acp] + Malonyl-[acyl-carrier protein] => 3-Oxodecanoyl-[acp]. Octanoyl-[acp] + Malonyl-[acyl-carrier protein] <=> 3-Oxodecanoyl-[acp] + CO2 + Acyl-carrier protein (R04960, EC 2.3.1.179, 2.3.1.85). Catalysed by fatty acid synthase, animal type: 141440197; 3-oxoacyl-[acyl-carrier-protein] synthase II: 141427988.
14) 3-Oxodecanoyl-[acp] <=> (3R)-3-Hydroxydecanoyl-[acyl-carrier protein]. (3R)-3-Hydroxydecanoyl-[acyl-carrier protein] + NADP+ <=> 3-Oxodecanoyl-[acp] + NADPH (R04534, EC 2.3.1.85). Catalysed by fatty acid synthase, animal type: 141440197.
15) (3R)-3-Hydroxydecanoyl-[acyl-carrier protein] <=> trans-Dec-2-enoyl-[acp]. (3R)-3-Hydroxydecanoyl-[acyl-carrier protein] <=> trans-Dec-2-enoyl-[acp] + H2O (R04535, EC 2.3.1.85). Catalysed by fatty acid synthase, animal type: 141440197.
16) trans-Dec-2-enoyl-[acp] <=> Decanoyl-[acp]. Decanoyl-[acp] + NADP+ <=> trans-Dec-2-enoyl-[acp] + NADPH + H+ (R04962, EC 2.3.1.85, 1.3.1.-). Catalysed by fatty acid synthase, animal type: 141440197; mitochondrial enoyl-[acyl-carrier protein] reductase / trans-2-enoyl-CoA reductase: 141440850.
17) Decanoyl-[acp] + Malonyl-[acyl-carrier protein] => 3-Oxododecanoyl-[acp]. Decanoyl-[acp] + Malonyl-[acyl-carrier protein] <=> 3-Oxododecanoyl-[acp] + CO2 + Acyl-carrier protein (R04963, EC 2.3.1.179, 2.3.1.85). Catalysed by fatty acid synthase, animal type: 141440197; 3-oxoacyl-[acyl-carrier-protein] synthase II: 141427988.
18) 3-Oxododecanoyl-[acp] <=> (3R)-3-Hydroxydodecanoyl-[acyl-carrier protein]. (3R)-3-Hydroxydodecanoyl-[acyl-carrier protein] + NADP+ <=> 3-Oxododecanoyl-[acp] + NADPH + H+ (R04964, EC 2.3.1.85). Catalysed by fatty acid synthase, animal type: 141440197.
19) (3R)-3-Hydroxydodecanoyl-[acyl-carrier protein] <=> trans-Dodec-2-enoyl-[acp]. (3R)-3-Hydroxydodecanoyl-[acyl-carrier protein] <=> trans-Dodec-2-enoyl-[acp] + H2O (R04965, EC 2.3.1.85). Catalysed by fatty acid synthase, animal type: 141440197.
20) trans-Dodec-2-enoyl-[acp] <=> Dodecanoyl-[acyl-carrier protein]. Dodecanoyl-[acyl-carrier protein] + NADP+ <=> trans-Dodec-2-enoyl-[acp] + NADPH + H+ (R04725, EC 2.3.1.85, 1.3.1.-). Catalysed by fatty acid synthase, animal type: 141440197; mitochondrial enoyl-[acyl-carrier protein] reductase / trans-2-enoyl-CoA reductase: 141440850.
21) Dodecanoyl-[acyl-carrier protein] + Malonyl-[acyl-carrier protein] => 3-Oxotetradecanoyl-[acp]. Dodecanoyl-[acyl-carrier protein] + Malonyl-[acyl-carrier protein] <=> 3-Oxotetradecanoyl-[acp] + CO2 + Acyl-carrier protein (R04726, EC 2.3.1.179, 2.3.1.85). Catalysed by fatty acid synthase, animal type: 141440197; 3-oxoacyl-[acyl-carrier-protein] synthase II: 141427988.
22) 3-Oxotetradecanoyl-[acp] <=> (3R)-3-Hydroxytetradecanoyl-[acyl-carrier protein]. (3R)-3-Hydroxytetradecanoyl-[acyl-carrier protein] + NADP+ <=> 3-Oxotetradecanoyl-[acp] + NADPH + H+ (R04566, EC 2.3.1.85). Catalysed by fatty acid synthase, animal type: 141440197.
23) (3R)-3-Hydroxytetradecanoyl-[acyl-carrier protein] <=> trans-Tetradec-2-enoyl-[acp]. (3R)-3-Hydroxytetradecanoyl-[acyl-carrier protein] <=> trans-Tetradec-2-enoyl-[acp] + H2O (R04568, EC 2.3.1.85). Catalysed by fatty acid synthase, animal type: 141440197.
24) trans-Tetradec-2-enoyl-[acp] <=> Tetradecanoyl-[acp]. Tetradecanoyl-[acp] + NADP+ <=> trans-Tetradec-2-enoyl-[acp] + NADPH + H+ (R04967, EC 2.3.1.85, 1.3.1.-). Catalysed by fatty acid synthase, animal type: 141440197; mitochondrial enoyl-[acyl-carrier protein] reductase / trans-2-enoyl-CoA reductase: 141440850.
25) Tetradecanoyl-[acp] + Malonyl-[acyl-carrier protein] => 3-Oxohexadecanoyl-[acp]. Tetradecanoyl-[acp] + Malonyl-[acyl-carrier protein] <=> 3-Oxohexadecanoyl-[acp] + CO2 + Acyl-carrier protein (R04968, EC 2.3.1.179, 2.3.1.85). Catalysed by fatty acid synthase, animal type: 141440197; 3-oxoacyl-[acyl-carrier-protein] synthase II: 141427988.
26) 3-Oxohexadecanoyl-[acp] <=> (3R)-3-Hydroxypalmitoyl-[acyl-carrier protein]. (3R)-3-Hydroxypalmitoyl-[acyl-carrier protein] + NADP+ <=> 3-Oxohexadecanoyl-[acp] + NADPH + H+ (R04543, EC 2.3.1.85). Catalysed by fatty acid synthase, animal type: 141440197.
27) (3R)-3-Hydroxypalmitoyl-[acyl-carrier protein] <=> trans-Hexadec-2-enoyl-[acp]. (3R)-3-Hydroxypalmitoyl-[acyl-carrier protein] <=> trans-Hexadec-2-enoyl-[acp] + H2O (R04544, EC 2.3.1.85). Catalysed by fatty acid synthase, animal type: 141440197.
28) trans-Hexadec-2-enoyl-[acp] <=> Hexadecanoyl-[acp]. Hexadecanoyl-[acp] + NADP+ <=> trans-Hexadec-2-enoyl-[acp] + NADPH + H+ (R04970, EC 2.3.1.85, 1.3.1.-). Catalysed by fatty acid synthase, animal type: 141440197; mitochondrial enoyl-[acyl-carrier protein] reductase / trans-2-enoyl-CoA reductase: 141440850.

## Fatty acid biosynthesis, initiation (module M00082, complete in this genome)
1) Acetyl-CoA <=> Malonyl-CoA. ATP + Acetyl-CoA + HCO3- <=> ADP + Orthophosphate + Malonyl-CoA (R00742, EC 6.4.1.2). Catalysed by acetyl-CoA carboxylase / biotin carboxylase 1: ACC (141443915).
2) Malonyl-CoA => Malonyl-[acyl-carrier protein]. Malonyl-CoA + Acyl-carrier protein <=> CoA + Malonyl-[acyl-carrier protein] (R01626, EC 2.3.1.85). Catalysed by fatty acid synthase, animal type: 141440197.
3) From the substrate of step 1: Acetyl-CoA => Acetyl-[acyl-carrier protein]. Acetyl-CoA + Acyl-carrier protein <=> CoA + Acetyl-[acyl-carrier protein] (R01624, EC 2.3.1.85). Catalysed by fatty acid synthase, animal type: 141440197.
4) Acetyl-[acyl-carrier protein] + Malonyl-[acyl-carrier protein] => Acetoacetyl-[acp]. Reaction R04355 (141440197, 141427988), as in step 1 of module M00083.

## Further reactions
* Hexadecanoic acid => Palmitoyl-CoA. ATP + Hexadecanoic acid + CoA <=> AMP + Palmitoyl-CoA + Diphosphate (R01280, EC 6.2.1.3). Catalysed by long-chain-fatty-acid---CoA ligase: 141438090.
* Acyl-[acyl-carrier protein] + Malonyl-[acyl-carrier protein] => 3-Oxoacyl-[acyl-carrier protein]. Acyl-[acyl-carrier protein] + Malonyl-[acyl-carrier protein] <=> 3-Oxoacyl-[acyl-carrier protein] + CO2 + Acyl-carrier protein (R02768, EC 2.3.1.179). Catalysed by 3-oxoacyl-[acyl-carrier-protein] synthase II: 141427988.
* trans-2,3-Dehydroacyl-[acyl-carrier protein] <=> Acyl-[acyl-carrier protein]. Acyl-[acyl-carrier protein] + NADP+ <=> trans-2,3-Dehydroacyl-[acyl-carrier protein] + NADPH + H+ (R01404, EC 1.3.1.-). Catalysed by fatty acid synthase, animal type: 141440197; mitochondrial enoyl-[acyl-carrier protein] reductase / trans-2-enoyl-CoA reductase: 141440850.
* Hexadecanoyl-[acp] + Malonyl-[acyl-carrier protein] => 3-Oxostearoyl-[acp]. Hexadecanoyl-[acp] + Malonyl-[acyl-carrier protein] <=> 3-Oxostearoyl-[acp] + Acyl-carrier protein + CO2 (R07762, EC 2.3.1.179). Catalysed by 3-oxoacyl-[acyl-carrier-protein] synthase II: 141427988.
* Tetradecanoyl-[acp] => Tetradecanoic acid. Tetradecanoyl-[acp] + H2O <=> Acyl-carrier protein + Tetradecanoic acid (R08159, EC 3.1.2.14). Catalysed by fatty acid synthase, animal type: 141440197.
* Hexadecanoyl-[acp] => Hexadecanoic acid. Hexadecanoyl-[acp] + H2O <=> Acyl-carrier protein + Hexadecanoic acid (R01706, EC 2.3.1.85). Catalysed by fatty acid synthase, animal type: 141440197.
* Malonyl-CoA + Acetyl-CoA => Long-chain fatty acid. Acetyl-CoA + n Malonyl-CoA + 2n NADPH + 2n H+ <=> Long-chain fatty acid + n CO2 + 2n NADP+ + (n+1) CoA + n H2O (R05188, EC 2.3.1.85). Catalysed by fatty acid synthase, animal type: 141440197.
* Long-chain fatty acid => Long-chain acyl-CoA. ATP + Long-chain fatty acid + CoA <=> AMP + Diphosphate + Long-chain acyl-CoA (R00390, EC 6.2.1.3). Catalysed by long-chain-fatty-acid---CoA ligase: 141438090.
* Malonate => Malonyl-CoA. ATP + Malonate + CoA <=> AMP + Diphosphate + Malonyl-CoA (R12300, EC 6.2.1.76, 6.2.1.-). Catalysed by malonyl-CoA/methylmalonyl-CoA synthetase: 141441817.

## Other genes on the map
* 141443456: 17beta-estradiol 17-dehydrogenase / 3alpha(17beta)-hydroxysteroid dehydrogenase (NAD+) / 3-oxoacyl-[acyl-carrier protein] reductase alpha subunit [K13370; EC 1.1.1.62, 1.1.1.239]

## Modules complete in this genome
* beta-Oxidation, acyl-CoA synthesis (M00086)
* Fatty acid biosynthesis, initiation (M00082)
* Fatty acid biosynthesis, elongation (M00083)
